Lipoprotein biosynthesis (diacylglyceryl transfer) in Thermohalobaculum xanthum

Class: Protein modification. Proteins placed by automatic annotation (unreviewed entries).

Member: phosphatidylglycerol--prolipoprotein diacylglyceryl transferase (EC 2.5.1.145). Genes: lgt (H0I76_09425, A0A8J7SH23)
  L-cysteinyl-[prolipoprotein] + a 1,2-diacyl-sn-glycero-3-phospho-(1'-sn-glycerol) = an S-1,2-diacyl-sn-glyceryl-L-cysteinyl-[prolipoprotein] + sn-glycerol 1-phosphate + H(+) [RHEA:56712]
